EMBL GEMs Burkholderia pseudomallei K96243: Glycerophospholipid metabolism
Organism: Burkholderia pseudomallei K96243
148 reactions and 27 genes.
The model file names no subsystems; reactions are grouped by the subsystem or pathway that their identifiers have in BiGG, VMH, KEGG or MetaCyc, so a group may be only a fragment of its pathway.

1. Acyl-(acyl carrier protein):phosphate acyltransferase (C12:0) (ACPPAT120)
   Dodecanoyl-ACP (n-C12:0ACP) + H+ + Phosphate => Acyl carrier protein + Dodecanoly-phosphate (n-C12:0)  (cytosol)
   Genes: YP_109035.1 or (YP_109031.1 and YP_109035.1)

2. Acyl-phosphate:glycerol-3-phosphate acyltransferase (C12:0) (APG3PAT120)
   Dodecanoly-phosphate (n-C12:0) + Glycerol 3-phosphate => 1-dodecanoyl-sn-glycerol 3-phosphate + H+ + Phosphate  (cytosol)
   Genes: YP_107491.1

3. 1-tetradecanoyl-sn-glycerol 3-phosphate O-acyltransferase (n-C12:0) (AGPAT120), EC 2.3.1.51
   1-dodecanoyl-sn-glycerol 3-phosphate + Dodecanoyl-ACP (n-C12:0ACP) => Acyl carrier protein + 1,2-didodecanoyl-sn-glycerol 3-phosphate  (cytosol)
   Genes: YP_107294.1 or YP_109284.1

4. CDP-diacylglycerol synthetase (n-C12:0) (DASYN120), EC 2.7.7.41
   CTP + H+ + 1,2-didodecanoyl-sn-glycerol 3-phosphate => CDP-1,2-didodecanoylglycerol + Diphosphate  (cytosol)
   Genes: YP_108749.1

5. Phosphatidylglycerol synthase (n-C12:0) (PGSA120), EC 2.7.8.5
   CDP-1,2-didodecanoylglycerol + Glycerol 3-phosphate => CMP + H+ + Phosphatidylglycerophosphate (didodecanoyl, n-C12:0)  (cytosol)
   Genes: YP_109011.1

6. Phosphatidylglycerol phosphate phosphatase (n-C14:0) (PGPP120), EC 3.1.3.27
   H2O + Phosphatidylglycerophosphate (didodecanoyl, n-C12:0) => Phosphatidylglycerol (didodecanoyl, n-C12:0) + Phosphate  (cytosol)
   Genes: YP_109555.1

7. Phosphatidylserine syntase (n-C12:0) (PSSA120), EC 2.7.8.8
   CDP-1,2-didodecanoylglycerol + L-Serine => CMP + H+ + Phosphatidylserine (didodecanoyl, n-C12:0)  (cytosol)
   Genes: YP_107822.1

8. Phosphatidylserine decarboxylase (n-C12:0) (PSD120), EC 4.1.1.65
   H+ + Phosphatidylserine (didodecanoyl, n-C12:0) => CO2 + Phosphatidylethanolamine (didodecanoyl, n-C12:0)  (cytosol)
   Genes: YP_107821.1 or YP_112264.1

9. Phosphatidate phosphatase (n-C12:0) (PAPA120)
   H2O + 1,2-didodecanoyl-sn-glycerol 3-phosphate => 1,2-Diacyl-sn-glycerol (didodecanoyl, n-C12:0) + Phosphate  (cytosol)

10. Diacylglycerol kinase (n-C12:0) (DAGK120)
   1,2-Diacyl-sn-glycerol (didodecanoyl, n-C12:0) + ATP => ADP + H+ + 1,2-didodecanoyl-sn-glycerol 3-phosphate  (cytosol)
   Genes: YP_107811.1

11. Acylphosphatase (C12:0) (APH120)
   Dodecanoly-phosphate (n-C12:0) + H2O => Dodecanoate (n-C12:0) + 2 H+ + Phosphate  (cytosol)
   Genes: YP_112165.1

12. 2-acyl-glycerophospho-ethanolamine acyltransferase (n-C12:0) (2AGPEAT120)
   2-Acyl-sn-glycero-3-phosphoethanolamine (n-C12:0) + ATP + Dodecanoate (n-C12:0) => AMP + Phosphatidylethanolamine (didodecanoyl, n-C12:0) + Diphosphate  (cytosol)
   Genes: YP_108561.1

13. 2-acyl-glycerophospho-glycerol acyltransferase (n-C12:0) (2AGPGAT120)
   2-Acyl-sn-glycero-3-phosphoglycerol (n-C12:0) + ATP + Dodecanoate (n-C12:0) => AMP + Phosphatidylglycerol (didodecanoyl, n-C12:0) + Diphosphate  (cytosol)
   Genes: YP_108561.1

14. Acyl-(acyl carrier protein):phosphate acyltransferase (C14:0) (ACPPAT140)
   H+ + Myristoyl-ACP (n-C14:0ACP) + Phosphate => Acyl carrier protein + Tetradecanoyl-phosphate (n-C14:0)  (cytosol)
   Genes: YP_109035.1 or (YP_109031.1 and YP_109035.1)

15. Acyl-phosphate:glycerol-3-phosphate acyltransferase (C14:0) (APG3PAT140)
   Glycerol 3-phosphate + Tetradecanoyl-phosphate (n-C14:0) => 1-tetradecanoyl-sn-glycerol 3-phosphate + H+ + Phosphate  (cytosol)
   Genes: YP_107491.1

16. 1-tetradecanoyl-sn-glycerol 3-phosphate O-acyltransferase (n-C14:0) (AGPAT140), EC 2.3.1.51
   1-tetradecanoyl-sn-glycerol 3-phosphate + Myristoyl-ACP (n-C14:0ACP) => Acyl carrier protein + 1,2-ditetradecanoyl-sn-glycerol 3-phosphate  (cytosol)
   Genes: YP_107294.1 or YP_109284.1

17. CDP-diacylglycerol synthetase (n-C14:0) (DASYN140), EC 2.7.7.41
   CTP + H+ + 1,2-ditetradecanoyl-sn-glycerol 3-phosphate => CDP-1,2-ditetradecanoylglycerol + Diphosphate  (cytosol)

18. Phosphatidylglycerol synthase (n-C14:0) (PGSA140)
   CDP-1,2-ditetradecanoylglycerol + Glycerol 3-phosphate => CMP + H+ + Phosphatidylglycerophosphate (ditetradecanoyl, n-C14:0)  (cytosol)
   Genes: YP_109011.1

19. Phosphatidylglycerol phosphate phosphatase (n-C14:0) (PGPP140)
   H2O + Phosphatidylglycerophosphate (ditetradecanoyl, n-C14:0) => Phosphatidylglycerol (ditetradecanoyl, n-C14:0) + Phosphate  (cytosol)
   Genes: YP_109555.1

20. Phosphatidate phosphatase (n-C14:0) (PAPA140)
   H2O + 1,2-ditetradecanoyl-sn-glycerol 3-phosphate => 1,2-Diacyl-sn-glycerol (ditetradecanoyl, n-C14:0) + Phosphate  (cytosol)

21. Diacylglycerol kinase (n-C14:0) (DAGK140)
   1,2-Diacyl-sn-glycerol (ditetradecanoyl, n-C14:0) + ATP => ADP + H+ + 1,2-ditetradecanoyl-sn-glycerol 3-phosphate  (cytosol)
   Genes: YP_107811.1

22. Acylphosphatase (C14:0) (APH140)
   H2O + Tetradecanoyl-phosphate (n-C14:0) => 2 H+ + Phosphate + Tetradecanoate (n-C14:0)  (cytosol)
   Genes: YP_112165.1

23. 2-acyl-glycerophospho-ethanolamine acyltransferase (n-C14:0) (2AGPEAT140)
   2-Acyl-sn-glycero-3-phosphoethanolamine (n-C14:0) + ATP + Tetradecanoate (n-C14:0) => AMP + Phosphatidylethanolamine (ditetradecanoyl, n-C14:0) + Diphosphate  (cytosol)
   Genes: YP_108561.1

24. 2-acyl-glycerophospho-glycerol acyltransferase (n-C14:0) (2AGPGAT140)
   2-Acyl-sn-glycero-3-phosphoglycerol (n-C14:0) + ATP + Tetradecanoate (n-C14:0) => AMP + Phosphatidylglycerol (ditetradecanoyl, n-C14:0) + Diphosphate  (cytosol)
   Genes: YP_108561.1

25. Acyl-(acyl carrier protein):phosphate acyltransferase (C14:1) (ACPPAT141)
   H+ + Phosphate + Cis-tetradec-7-enoyl-[acyl-carrier protein] (n-C14:1) => Acyl carrier protein + Tetradecanoyl-phosphate (n-C14:1)  (cytosol)
   Genes: YP_109035.1 or (YP_109031.1 and YP_109035.1)

26. Acyl-phosphate:glycerol-3-phosphate acyltransferase (C14:1) (APG3PAT141)
   Glycerol 3-phosphate + Tetradecanoyl-phosphate (n-C14:1) => 1-tetradec-7-enoyl-sn-glycerol 3-phosphate + H+ + Phosphate  (cytosol)
   Genes: YP_107491.1

27. 1-tetradec-7-enoyl-sn-glycerol 3-phosphate O-acyltransferase (n-C14:1) (AGPAT141), EC 2.3.1.51
   1-tetradec-7-enoyl-sn-glycerol 3-phosphate + Cis-tetradec-7-enoyl-[acyl-carrier protein] (n-C14:1) => Acyl carrier protein + 1,2-ditetradec-7-enoyl-sn-glycerol 3-phosphate  (cytosol)
   Genes: YP_107294.1 or YP_109284.1

28. CDP-diacylglycerol synthetase (n-C14:1) (DASYN141), EC 2.7.7.41
   CTP + H+ + 1,2-ditetradec-7-enoyl-sn-glycerol 3-phosphate => CDP-1,2-ditetradec-7-enoylglycerol + Diphosphate  (cytosol)

29. Phosphatidylglycerol synthase (n-C14:1) (PGSA141)
   CDP-1,2-ditetradec-7-enoylglycerol + Glycerol 3-phosphate => CMP + H+ + Phosphatidylglycerophosphate (ditetradec-7-enoyl, n-C14:1)  (cytosol)
   Genes: YP_109011.1

30. Phosphatidylglycerol phosphate phosphatase (n-C14:1) (PGPP141)
   H2O + Phosphatidylglycerophosphate (ditetradec-7-enoyl, n-C14:1) => Phosphatidylglycerol (ditetradec-7-enoyl, n-C14:1) + Phosphate  (cytosol)
   Genes: YP_109555.1

31. Phosphatidate phosphatase (n-C14:1) (PAPA141)
   H2O + 1,2-ditetradec-7-enoyl-sn-glycerol 3-phosphate => 1,2-Diacyl-sn-glycerol (ditetradec-7-enoyl, n-C14:1) + Phosphate  (cytosol)

32. Diacylglycerol kinase (n-C14:1) (DAGK141)
   1,2-Diacyl-sn-glycerol (ditetradec-7-enoyl, n-C14:1) + ATP => ADP + H+ + 1,2-ditetradec-7-enoyl-sn-glycerol 3-phosphate  (cytosol)
   Genes: YP_107811.1

33. Acylphosphatase (C14:1) (APH141)
   H2O + Tetradecanoyl-phosphate (n-C14:1) => 2 H+ + Phosphate + Tetradecenoate (n-C14:1)  (cytosol)
   Genes: YP_112165.1

34. 2-acyl-glycerophospho-ethanolamine acyltransferase (n-C14:1) (2AGPEAT141)
   2-Acyl-sn-glycero-3-phosphoethanolamine (n-C14:1) + ATP + Tetradecenoate (n-C14:1) => AMP + Phosphatidylethanolamine (ditetradec-7-enoyl, n-C14:1) + Diphosphate  (cytosol)
   Genes: YP_108561.1

35. 2-acyl-glycerophospho-glycerol acyltransferase (n-C14:1) (2AGPGAT141)
   2-Acyl-sn-glycero-3-phosphoglycerol (n-C14:1) + ATP + Tetradecenoate (n-C14:1) => AMP + Phosphatidylglycerol (ditetradec-7-enoyl, n-C14:1) + Diphosphate  (cytosol)
   Genes: YP_108561.1

36. Acyl-(acyl carrier protein):phosphate acyltransferase (C16:0) (ACPPAT160)
   H+ + Palmitoyl-ACP (n-C16:0ACP) + Phosphate => Acyl carrier protein + Hexadecanoyl-phosphate (n-C16:0)  (cytosol)
   Genes: YP_109035.1 or (YP_109031.1 and YP_109035.1)

37. Acyl-phosphate:glycerol-3-phosphate acyltransferase (C16:0) (APG3PAT160)
   Glycerol 3-phosphate + Hexadecanoyl-phosphate (n-C16:0) => 1-hexadecanoyl-sn-glycerol 3-phosphate + H+ + Phosphate  (cytosol)
   Genes: YP_107491.1

38. 1-hexadecanoyl-sn-glycerol 3-phosphate O-acyltransferase (n-C16:0) (AGPAT160), EC 2.3.1.51
   1-hexadecanoyl-sn-glycerol 3-phosphate + Palmitoyl-ACP (n-C16:0ACP) => Acyl carrier protein + 1,2-dihexadecanoyl-sn-glycerol 3-phosphate  (cytosol)
   Genes: YP_107294.1 or YP_109284.1

39. CDP-diacylglycerol synthetase (n-C16:0) (DASYN160), EC 2.7.7.41
   CTP + H+ + 1,2-dihexadecanoyl-sn-glycerol 3-phosphate => CDP-1,2-dihexadecanoylglycerol + Diphosphate  (cytosol)
   Genes: YP_108749.1

40. Phosphatidylglycerol synthase (n-C16:0) (PGSA160), EC 2.7.8.5
   CDP-1,2-dihexadecanoylglycerol + Glycerol 3-phosphate => CMP + H+ + Phosphatidylglycerophosphate (dihexadecanoyl, n-C16:0)  (cytosol)
   Genes: YP_109011.1

41. Phosphatidylglycerol phosphate phosphatase (n-C16:0) (PGPP160), EC 3.1.3.27
   H2O + Phosphatidylglycerophosphate (dihexadecanoyl, n-C16:0) => Phosphatidylglycerol (dihexadecanoyl, n-C16:0) + Phosphate  (cytosol)
   Genes: YP_109555.1

42. Phosphatidylserine syntase (n-C16:0) (PSSA160), EC 2.7.8.8
   CDP-1,2-dihexadecanoylglycerol + L-Serine => CMP + H+ + Phosphatidylserine (dihexadecanoyl, n-C16:0)  (cytosol)
   Genes: YP_107822.1

43. Phosphatidylserine decarboxylase (n-C16:0) (PSD160), EC 4.1.1.65
   H+ + Phosphatidylserine (dihexadecanoyl, n-C16:0) => CO2 + Phosphatidylethanolamine (dihexadecanoyl, n-C16:0)  (cytosol)
   Genes: YP_107821.1 or YP_112264.1

44. Phosphatidate phosphatase (n-C16:0) (PAPA160), EC 3.1.3.4
   H2O + 1,2-dihexadecanoyl-sn-glycerol 3-phosphate => 1,2-Diacyl-sn-glycerol (dihexadecanoyl, n-C16:0) + Phosphate  (cytosol)
   Genes: YP_106965.1

45. Diacylglycerol kinase (n-C16:0) (DAGK160), EC 2.7.1.107
   1,2-Diacyl-sn-glycerol (dihexadecanoyl, n-C16:0) + ATP => ADP + H+ + 1,2-dihexadecanoyl-sn-glycerol 3-phosphate  (cytosol)
   Genes: YP_107811.1

46. Acylphosphatase (C16:0) (APH160)
   H2O + Hexadecanoyl-phosphate (n-C16:0) => 2 H+ + Hexadecanoate (n-C16:0) + Phosphate  (cytosol)
   Genes: YP_112165.1

47. 2-acyl-glycerophospho-ethanolamine acyltransferase (n-C16:0) (2AGPEAT160), EC 2.3.1.40
   2-Acyl-sn-glycero-3-phosphoethanolamine (n-C16:0) + ATP + Hexadecanoate (n-C16:0) => AMP + Phosphatidylethanolamine (dihexadecanoyl, n-C16:0) + Diphosphate  (cytosol)
   Genes: YP_108561.1

48. 2-acyl-glycerophospho-glycerol acyltransferase (n-C16:0) (2AGPGAT160)
   2-Acyl-sn-glycero-3-phosphoglycerol (n-C16:0) + ATP + Hexadecanoate (n-C16:0) => AMP + Phosphatidylglycerol (dihexadecanoyl, n-C16:0) + Diphosphate  (cytosol)
   Genes: YP_108561.1

49. Acyl-(acyl carrier protein):phosphate acyltransferase (C16:1) (ACPPAT161)
   H+ + Cis-hexadec-9-enoyl-[acyl-carrier protein] (n-C16:1) + Phosphate => Acyl carrier protein + Hexadecanoyl-phosphate (n-C16:1)  (cytosol)
   Genes: YP_109035.1 or (YP_109031.1 and YP_109035.1)

50. Acyl-phosphate:glycerol-3-phosphate acyltransferase (C16:1) (APG3PAT161)
   Glycerol 3-phosphate + Hexadecanoyl-phosphate (n-C16:1) => 1-hexadec-9-enoyl-sn-glycerol 3-phosphate + H+ + Phosphate  (cytosol)
   Genes: YP_107491.1

51. 1-hexadec-7-enoyl-sn-glycerol 3-phosphate O-acyltransferase (n-C16:1) (AGPAT161), EC 2.3.1.51
   1-hexadec-9-enoyl-sn-glycerol 3-phosphate + Cis-hexadec-9-enoyl-[acyl-carrier protein] (n-C16:1) => Acyl carrier protein + 1,2-dihexadec-9-enoyl-sn-glycerol 3-phosphate  (cytosol)
   Genes: YP_107294.1 or YP_109284.1

52. CDP-diacylglycerol synthetase (n-C16:1) (DASYN161), EC 2.7.7.41
   CTP + H+ + 1,2-dihexadec-9-enoyl-sn-glycerol 3-phosphate => CDP-1,2-dihexadec-9-enoylglycerol + Diphosphate  (cytosol)
   Genes: YP_108749.1

53. Phosphatidylglycerol synthase (n-C16:1) (PGSA161), EC 2.7.8.5
   CDP-1,2-dihexadec-9-enoylglycerol + Glycerol 3-phosphate => CMP + H+ + Phosphatidylglycerophosphate (dihexadec-9-enoyl, n-C16:1)  (cytosol)
   Genes: YP_109011.1

54. Phosphatidylglycerol phosphate phosphatase (n-C16:1) (PGPP161), EC 3.1.3.27
   H2O + Phosphatidylglycerophosphate (dihexadec-9-enoyl, n-C16:1) => Phosphatidylglycerol (dihexadec-9-enoyl, n-C16:1) + Phosphate  (cytosol)
   Genes: YP_109555.1

55. Phosphatidylserine syntase (n-C16:1) (PSSA161), EC 2.7.8.8
   CDP-1,2-dihexadec-9-enoylglycerol + L-Serine => CMP + H+ + Phosphatidylserine (dihexadec-9-enoyl, n-C16:1)  (cytosol)
   Genes: YP_107822.1

56. Phosphatidylserine decarboxylase (n-C16:1) (PSD161), EC 4.1.1.65
   H+ + Phosphatidylserine (dihexadec-9-enoyl, n-C16:1) => CO2 + Phosphatidylethanolamine (dihexadec-9enoyl, n-C16:1)  (cytosol)
   Genes: YP_107821.1 or YP_112264.1

57. Acylphosphatase (C16:1) (APH161)
   H2O + Hexadecanoyl-phosphate (n-C16:1) => 2 H+ + Hexadecenoate (n-C16:1) + Phosphate  (cytosol)
   Genes: YP_112165.1

58. 2-acyl-glycerophospho-ethanolamine acyltransferase (n-C16:1) (2AGPEAT161)
   2-Acyl-sn-glycero-3-phosphoethanolamine (n-C16:1) + ATP + Hexadecenoate (n-C16:1) => AMP + Phosphatidylethanolamine (dihexadec-9enoyl, n-C16:1) + Diphosphate  (cytosol)
   Genes: YP_108561.1

59. 2-acyl-glycerophospho-glycerol acyltransferase (n-C16:1) (2AGPGAT161)
   2-Acyl-sn-glycero-3-phosphoglycerol (n-C16:1) + ATP + Hexadecenoate (n-C16:1) => AMP + Phosphatidylglycerol (dihexadec-9-enoyl, n-C16:1) + Diphosphate  (cytosol)
   Genes: YP_108561.1

60. Acyl-(acyl carrier protein):phosphate acyltransferase (C18:0) (ACPPAT180)
   H+ + Octadecanoyl-ACP (n-C18:0ACP) + Phosphate => Acyl carrier protein + Octadecanoyl-phosphate (n-C18:0)  (cytosol)
   Genes: YP_109035.1 or (YP_109031.1 and YP_109035.1)

61. Acyl-phosphate:glycerol-3-phosphate acyltransferase (C18:0) (APG3PAT180)
   Glycerol 3-phosphate + Octadecanoyl-phosphate (n-C18:0) => 1-octadecanoyl-sn-glycerol 3-phosphate + H+ + Phosphate  (cytosol)
   Genes: YP_107491.1

62. 1-octadecanoyl-sn-glycerol 3-phosphate O-acyltransferase (n-C18:0) (AGPAT180), EC 2.3.1.51
   1-octadecanoyl-sn-glycerol 3-phosphate + Octadecanoyl-ACP (n-C18:0ACP) => Acyl carrier protein + 1,2-dioctadecanoyl-sn-glycerol 3-phosphate  (cytosol)
   Genes: YP_107294.1 or YP_109284.1

63. CDP-diacylglycerol synthetase (n-C18:0) (DASYN180), EC 2.7.7.41
   CTP + H+ + 1,2-dioctadecanoyl-sn-glycerol 3-phosphate => CDP-1,2-dioctadecanoylglycerol + Diphosphate  (cytosol)
   Genes: YP_108749.1

64. Phosphatidylglycerol synthase (n-C18:0) (PGSA180), EC 2.7.8.5
   CDP-1,2-dioctadecanoylglycerol + Glycerol 3-phosphate => CMP + H+ + Phosphatidylglycerophosphate (dioctadecanoyl, n-C18:0)  (cytosol)
   Genes: YP_109011.1

65. Phosphatidylglycerol phosphate phosphatase (n-C18:0) (PGPP180), EC 3.1.3.27
   H2O + Phosphatidylglycerophosphate (dioctadecanoyl, n-C18:0) => Phosphatidylglycerol (dioctadecanoyl, n-C18:0) + Phosphate  (cytosol)
   Genes: YP_109555.1

66. Phosphatidylserine syntase (n-C18:0) (PSSA180), EC 2.7.8.8
   CDP-1,2-dioctadecanoylglycerol + L-Serine => CMP + H+ + Phosphatidylserine (dioctadecanoyl, n-C18:0)  (cytosol)
   Genes: YP_107822.1

67. Phosphatidylserine decarboxylase (n-C18:0) (PSD180), EC 4.1.1.65
   H+ + Phosphatidylserine (dioctadecanoyl, n-C18:0) => CO2 + Phosphatidylethanolamine (dioctadecanoyl, n-C18:0)  (cytosol)
   Genes: YP_107821.1 or YP_112264.1

68. Phosphatidate phosphatase (n-C18:0) (PAPA180)
   H2O + 1,2-dioctadecanoyl-sn-glycerol 3-phosphate => 1,2-Diacyl-sn-glycerol (dioctadecanoyl, n-C18:0) + Phosphate  (cytosol)

69. Diacylglycerol kinase (n-C18:0) (DAGK180)
   1,2-Diacyl-sn-glycerol (dioctadecanoyl, n-C18:0) + ATP => ADP + H+ + 1,2-dioctadecanoyl-sn-glycerol 3-phosphate  (cytosol)
   Genes: YP_107811.1

70. Acylphosphatase (C18:0) (APH180)
   H2O + Octadecanoyl-phosphate (n-C18:0) => 2 H+ + Octadecanoate (n-C18:0) + Phosphate  (cytosol)
   Genes: YP_112165.1

71. 2-acyl-glycerophospho-ethanolamine acyltransferase (n-C18:0) (2AGPEAT180), EC 2.3.1.40
   2-Acyl-sn-glycero-3-phosphoethanolamine (n-C18:0) + ATP + Octadecanoate (n-C18:0) => AMP + Phosphatidylethanolamine (dioctadecanoyl, n-C18:0) + Diphosphate  (cytosol)
   Genes: YP_108561.1

72. 2-acyl-glycerophospho-glycerol acyltransferase (n-C18:0) (2AGPGAT180)
   2-Acyl-sn-glycero-3-phosphoglycerol (n-C18:0) + ATP + Octadecanoate (n-C18:0) => AMP + Phosphatidylglycerol (dioctadecanoyl, n-C18:0) + Diphosphate  (cytosol)
   Genes: YP_108561.1

73. Acyl-(acyl carrier protein):phosphate acyltransferase (C18:1) (ACPPAT181)
   H+ + Cis-octadec-11-enoyl-[acyl-carrier protein] (n-C18:1) + Phosphate => Acyl carrier protein + Octadecanoyl-phosphate (n-C18:1)  (cytosol)
   Genes: YP_109035.1 or (YP_109031.1 and YP_109035.1)

74. Acyl-phosphate:glycerol-3-phosphate acyltransferase (C18:1) (APG3PAT181)
   Glycerol 3-phosphate + Octadecanoyl-phosphate (n-C18:1) => 1-octadec-11-enoyl-sn-glycerol 3-phosphate + H+ + Phosphate  (cytosol)
   Genes: YP_107491.1

75. 1-octadec-7-enoyl-sn-glycerol 3-phosphate O-acyltransferase (n-C18:1) (AGPAT181), EC 2.3.1.51
   1-octadec-11-enoyl-sn-glycerol 3-phosphate + Cis-octadec-11-enoyl-[acyl-carrier protein] (n-C18:1) => Acyl carrier protein + 1,2-dioctadec-11-enoyl-sn-glycerol 3-phosphate  (cytosol)
   Genes: YP_107294.1 or YP_109284.1

76. CDP-diacylglycerol synthetase (n-C18:1) (DASYN181), EC 2.7.7.41
   CTP + H+ + 1,2-dioctadec-11-enoyl-sn-glycerol 3-phosphate => CDP-1,2-dioctadec-11-enoylglycerol + Diphosphate  (cytosol)
   Genes: YP_108749.1

77. Phosphatidylglycerol synthase (n-C18:1) (PGSA181), EC 2.7.8.5
   CDP-1,2-dioctadec-11-enoylglycerol + Glycerol 3-phosphate => CMP + H+ + Phosphatidylglycerophosphate (dioctadec-11-enoyl, n-C18:1)  (cytosol)
   Genes: YP_109011.1

78. Phosphatidylglycerol phosphate phosphatase (n-C18:1) (PGPP181), EC 3.1.3.27
   H2O + Phosphatidylglycerophosphate (dioctadec-11-enoyl, n-C18:1) => Phosphatidylglycerol (dioctadec-11-enoyl, n-C18:1) + Phosphate  (cytosol)
   Genes: YP_109555.1

79. Phosphatidylserine syntase (n-C18:1) (PSSA181), EC 2.7.8.8
   CDP-1,2-dioctadec-11-enoylglycerol + L-Serine => CMP + H+ + Phosphatidylserine (dioctadec-11-enoyl, n-C18:1)  (cytosol)
   Genes: YP_107822.1

80. Phosphatidylserine decarboxylase (n-C18:1) (PSD181), EC 4.1.1.65
   H+ + Phosphatidylserine (dioctadec-11-enoyl, n-C18:1) => CO2 + Phosphatidylethanolamine (dioctadec-11-enoyl, n-C18:1)  (cytosol)
   Genes: YP_107821.1 or YP_112264.1

81. Phosphatidate phosphatase (n-C18:1) (PAPA181)
   H2O + 1,2-dioctadec-11-enoyl-sn-glycerol 3-phosphate => 1,2-Diacyl-sn-glycerol (dioctadec-11-enoyl, n-C18:1) + Phosphate  (cytosol)

82. Diacylglycerol kinase (n-C18:1) (DAGK181)
   1,2-Diacyl-sn-glycerol (dioctadec-11-enoyl, n-C18:1) + ATP => ADP + H+ + 1,2-dioctadec-11-enoyl-sn-glycerol 3-phosphate  (cytosol)
   Genes: YP_107811.1

83. Acylphosphatase (C18:1) (APH181)
   H2O + Octadecanoyl-phosphate (n-C18:1) => 2 H+ + Octadecenoate (n-C18:1) + Phosphate  (cytosol)
   Genes: YP_112165.1

84. 2-acyl-glycerophospho-ethanolamine acyltransferase (n-C18:1) (2AGPEAT181)
   2-Acyl-sn-glycero-3-phosphoethanolamine (n-C18:1) + ATP + Octadecenoate (n-C18:1) => AMP + Phosphatidylethanolamine (dioctadec-11-enoyl, n-C18:1) + Diphosphate  (cytosol)
   Genes: YP_108561.1

85. 2-acyl-glycerophospho-glycerol acyltransferase (n-C18:1) (2AGPGAT181)
   2-Acyl-sn-glycero-3-phosphoglycerol (n-C18:1) + ATP + Octadecenoate (n-C18:1) => AMP + Phosphatidylglycerol (dioctadec-11-enoyl, n-C18:1) + Diphosphate  (cytosol)
   Genes: YP_108561.1

86. Diacylglycerol kinase (n-C16:1) (DAGK161)
   1,2-Diacyl-sn-glycerol (dihexadec-9-enoyl, n-C16:1) + ATP => ADP + H+ + 1,2-dihexadec-9-enoyl-sn-glycerol 3-phosphate  (cytosol)
   Genes: YP_107811.1

87. Glycerophosphodiester phosphodiesterase (Glycerophosphocholine) (GPDDA1), EC 3.1.4.46
   Sn-Glycero-3-phosphocholine + H2O => Choline + Glycerol 3-phosphate + H+  (cytosol)
   Genes: YP_109661.1 or YP_109755.1 or YP_110428.1

88. Glycerol-3-phosphate dehydrogenase (NAD) (G3PD1), EC 1.1.1.94
   Glycerol 3-phosphate + NAD+ <=> Dihydroxyacetone phosphate + H+ + NADH  (cytosol)
   Genes: YP_106873.1 or YP_107072.1

89. Glycerol-3-phosphate dehydrogenase (NADP) (G3PD2_1), EC 1.1.1.94
   Dihydroxyacetone phosphate + H+ + NADPH => Glycerol 3-phosphate + NADP+  (cytosol)
   Genes: YP_107072.1

90. Glycerophosphodiester phosphodiesterase (Glycerophosphoserine) (GPDDA3), EC 3.1.4.46
   Glycerophosphoserine + H2O => Glycerol 3-phosphate + H+ + L-Serine  (cytosol)
   Genes: YP_109755.1 or YP_110428.1

91. Glycerophosphodiester phosphodiesterase (Glycerophosphoglycerol) (GPDDA4), EC 3.1.4.46
   Glycerophosphoglycerol + H2O => Glycerol + Glycerol 3-phosphate + H+  (cytosol)
   Genes: YP_109661.1 or YP_109755.1 or YP_110428.1

92. Glycerophosphodiester phosphodiesterase (Glycerophosphoinositol) (GPDDA5), EC 3.1.4.44
   Sn-Glycero-3-phospho-1-inositol + H2O => Glycerol 3-phosphate + H+ + Myo-Inositol  (cytosol)
   Genes: YP_109755.1 or YP_110428.1

93. Lysophospholipase L2 (2-acylglycerophosphoethanolamine, n-C16:0) (LPLIPAL2E160), EC 3.1.1.5
   2-Acyl-sn-glycero-3-phosphoethanolamine (n-C16:0) + H2O => Sn-Glycero-3-phosphoethanolamine + H+ + Hexadecanoate (n-C16:0)  (cytosol)
   Genes: YP_109099.1

94. Glycerophosphodiester phosphodiesterase (Glycerophosphoethanolamine) (GPDDA2), EC 3.1.4.46
   Sn-Glycero-3-phosphoethanolamine + H2O => Ethanolamine + Glycerol 3-phosphate + H+  (cytosol)
   Genes: YP_109308.1 or YP_109661.1 or YP_109755.1 or YP_110428.1

95. Lysophospholipase L2 (2-acylglycerophosphoethanolamine, n-C18:0) (LPLIPAL2E180), EC 3.1.1.5
   2-Acyl-sn-glycero-3-phosphoethanolamine (n-C18:0) + H2O => Sn-Glycero-3-phosphoethanolamine + H+ + Octadecanoate (n-C18:0)  (cytosol)
   Genes: YP_109099.1

96. Phosphatidylglycerol phosphate phosphatase (periplasm, n-C14:0) (PGPP120pp), EC 3.1.3.27
   H2O + Phosphatidylglycerophosphate (didodecanoyl, n-C12:0) => Phosphatidylglycerol (didodecanoyl, n-C12:0) + Phosphate  (periplasm)
   Genes: YP_109555.1

97. Cardiolipin synthase (periplasmic, n-C12:0) (CLPNS120pp)
   2 Phosphatidylglycerol (didodecanoyl, n-C12:0) <=> Cardiolipin (tetradodecanoyl, n-C12:0) + Glycerol  (periplasm)
   Genes: YP_107275.1 or YP_108769.1 or YP_111392.1 or YP_111889.1

98. Cardiolipin hydrolase (periplasm, n-C12:0) (CLPNH120pp)
   Cardiolipin (tetradodecanoyl, n-C12:0) + H2O => H+ + 1,2-didodecanoyl-sn-glycerol 3-phosphate + Phosphatidylglycerol (didodecanoyl, n-C12:0)  (periplasm)

99. Phospholipase A2 (phosphatidate, n-C12:0) (periplasm) (PLIPA2A120pp), EC 3.1.1.4
   H2O + 1,2-didodecanoyl-sn-glycerol 3-phosphate => 1-dodecanoyl-sn-glycerol 3-phosphate + Dodecanoate (n-C12:0) + H+  (periplasm)

100. Lysophospholipase L1 (2-acylglycerophosphotidate, n-C12:0) (periplasm) (LPLIPAL1A120pp), EC 3.1.1.5
   1-dodecanoyl-sn-glycerol 3-phosphate + H2O => Dodecanoate (n-C12:0) + Glycerol 3-phosphate + H+  (periplasm)
   Genes: YP_108033.1

101. Phospholipase A1 (phosphatidylglycerol, n-C12:0) (periplasm) (PLIPA1G120pp)
   H2O + Phosphatidylglycerol (didodecanoyl, n-C12:0) => 2-Acyl-sn-glycero-3-phosphoglycerol (n-C12:0) + Dodecanoate (n-C12:0) + H+  (periplasm)

102. Cardiolipin synthase (periplasmic, n-C16:0) (CLPNS160pp)
   2 Phosphatidylglycerol (dihexadecanoyl, n-C16:0) <=> Cardiolipin (tetrahexadecanoyl, n-C16:0) + Glycerol  (periplasm)
   Genes: YP_107275.1 or YP_108769.1 or YP_111392.1 or YP_111889.1

103. Cardiolipin hydrolase (periplasm, n-C16:0) (CLPNH160pp)
   Cardiolipin (tetrahexadecanoyl, n-C16:0) + H2O => H+ + 1,2-dihexadecanoyl-sn-glycerol 3-phosphate + Phosphatidylglycerol (dihexadecanoyl, n-C16:0)  (periplasm)

104. Phospholipase A2 (phosphatidate, n-C16:0) (periplasm) (PLIPA2A160pp), EC 3.1.1.4
   H2O + 1,2-dihexadecanoyl-sn-glycerol 3-phosphate => 1-hexadecanoyl-sn-glycerol 3-phosphate + H+ + Hexadecanoate (n-C16:0)  (periplasm)

105. Lysophospholipase L1 (2-acylglycerophosphotidate, n-C16:0) (periplasm) (LPLIPAL1A160pp), EC 3.1.1.5
   1-hexadecanoyl-sn-glycerol 3-phosphate + H2O => Glycerol 3-phosphate + H+ + Hexadecanoate (n-C16:0)  (periplasm)
   Genes: YP_108033.1

106. Phospholipase A1 (phosphatidylglycerol, n-C16:0) (periplasm) (PLIPA1G160pp)
   H2O + Phosphatidylglycerol (dihexadecanoyl, n-C16:0) => 2-Acyl-sn-glycero-3-phosphoglycerol (n-C16:0) + H+ + Hexadecanoate (n-C16:0)  (periplasm)

107. Cardiolipin synthase (periplasmic, n-C16:1) (CLPNS161pp)
   2 Phosphatidylglycerol (dihexadec-9-enoyl, n-C16:1) <=> Cardiolipin (tetrahexadec-9-enoyl, n-C16:1) + Glycerol  (periplasm)
   Genes: YP_107275.1 or YP_108769.1 or YP_111392.1 or YP_111889.1

108. Cardiolipin hydrolase (periplasm, n-C16:1) (CLPNH161pp)
   Cardiolipin (tetrahexadec-9-enoyl, n-C16:1) + H2O => H+ + 1,2-dihexadec-9-enoyl-sn-glycerol 3-phosphate + Phosphatidylglycerol (dihexadec-9-enoyl, n-C16:1)  (periplasm)

109. Phospholipase A2 (phosphatidate, n-C16:1) (periplasm) (PLIPA2A161pp)
   H2O + 1,2-dihexadec-9-enoyl-sn-glycerol 3-phosphate => 1-hexadec-9-enoyl-sn-glycerol 3-phosphate + H+ + Hexadecenoate (n-C16:1)  (periplasm)

110. Lysophospholipase L1 (2-acylglycerophosphotidate, n-C16:1) (periplasm) (LPLIPAL1A161pp)
   1-hexadec-9-enoyl-sn-glycerol 3-phosphate + H2O => Glycerol 3-phosphate + H+ + Hexadecenoate (n-C16:1)  (periplasm)
   Genes: YP_108033.1

111. Phospholipase A1 (phosphatidylglycerol, n-C16:1) (periplasm) (PLIPA1G161pp)
   H2O + Phosphatidylglycerol (dihexadec-9-enoyl, n-C16:1) => 2-Acyl-sn-glycero-3-phosphoglycerol (n-C16:1) + H+ + Hexadecenoate (n-C16:1)  (periplasm)

112. Cardiolipin synthase (periplasmic, n-C18:0) (CLPNS180pp)
   2 Phosphatidylglycerol (dioctadecanoyl, n-C18:0) <=> Cardiolipin (tetraoctadecanoyl, n-C18:0) + Glycerol  (periplasm)
   Genes: YP_107275.1 or YP_108769.1 or YP_111392.1 or YP_111889.1

113. Cardiolipin hydrolase (periplasm, n-C18:0) (CLPNH180pp)
   Cardiolipin (tetraoctadecanoyl, n-C18:0) + H2O => H+ + 1,2-dioctadecanoyl-sn-glycerol 3-phosphate + Phosphatidylglycerol (dioctadecanoyl, n-C18:0)  (periplasm)

114. Phospholipase A2 (phosphatidate, n-C18:0) (periplasm) (PLIPA2A180pp), EC 3.1.1.4
   H2O + 1,2-dioctadecanoyl-sn-glycerol 3-phosphate => 1-octadecanoyl-sn-glycerol 3-phosphate + H+ + Octadecanoate (n-C18:0)  (periplasm)

115. Lysophospholipase L1 (2-acylglycerophosphotidate, n-C18:0) (periplasm) (LPLIPAL1A180pp), EC 3.1.1.5
   1-octadecanoyl-sn-glycerol 3-phosphate + H2O => Glycerol 3-phosphate + H+ + Octadecanoate (n-C18:0)  (periplasm)
   Genes: YP_108033.1

116. Phospholipase A1 (phosphatidylglycerol, n-C18:0) (periplasm) (PLIPA1G180pp)
   H2O + Phosphatidylglycerol (dioctadecanoyl, n-C18:0) => 2-Acyl-sn-glycero-3-phosphoglycerol (n-C18:0) + H+ + Octadecanoate (n-C18:0)  (periplasm)

117. Cardiolipin synthase (periplasmic, n-C18:1) (CLPNS181pp)
   2 Phosphatidylglycerol (dioctadec-11-enoyl, n-C18:1) <=> Cardiolipin (tetraoctadec-11-enoyl, n-C18:1) + Glycerol  (periplasm)
   Genes: YP_107275.1 or YP_108769.1 or YP_111392.1 or YP_111889.1

118. Cardiolipin hydrolase (periplasm, n-C18:1) (CLPNH181pp)
   Cardiolipin (tetraoctadec-11-enoyl, n-C18:1) + H2O => H+ + 1,2-dioctadec-11-enoyl-sn-glycerol 3-phosphate + Phosphatidylglycerol (dioctadec-11-enoyl, n-C18:1)  (periplasm)

119. Phospholipase A2 (phosphatidate, n-C18:1) (periplasm) (PLIPA2A181pp)
   H2O + 1,2-dioctadec-11-enoyl-sn-glycerol 3-phosphate => 1-octadec-11-enoyl-sn-glycerol 3-phosphate + H+ + Octadecenoate (n-C18:1)  (periplasm)

120. Lysophospholipase L1 (2-acylglycerophosphotidate, n-C18:1) (periplasm) (LPLIPAL1A181pp)
   1-octadec-11-enoyl-sn-glycerol 3-phosphate + H2O => Glycerol 3-phosphate + H+ + Octadecenoate (n-C18:1)  (periplasm)
   Genes: YP_108033.1

121. Phospholipase A1 (phosphatidylglycerol, n-C18:1) (periplasm) (PLIPA1G181pp)
   H2O + Phosphatidylglycerol (dioctadec-11-enoyl, n-C18:1) => 2-Acyl-sn-glycero-3-phosphoglycerol (n-C18:1) + H+ + Octadecenoate (n-C18:1)  (periplasm)

122. Phosphatidylglycerol phosphate phosphatase (periplasm, n-C14:0) (PGPP140pp)
   H2O + Phosphatidylglycerophosphate (ditetradecanoyl, n-C14:0) => Phosphatidylglycerol (ditetradecanoyl, n-C14:0) + Phosphate  (periplasm)
   Genes: YP_109555.1

123. Phospholipase A1 (phosphatidylglycerol, n-C14:0) (periplasm) (PLIPA1G140pp)
   H2O + Phosphatidylglycerol (ditetradecanoyl, n-C14:0) => 2-Acyl-sn-glycero-3-phosphoglycerol (n-C14:0) + H+ + Tetradecanoate (n-C14:0)  (periplasm)

124. Phospholipase A2 (phosphatidylglycerol, n-C14:0) (periplasm) (PLIPA2G140pp)
   H2O + Phosphatidylglycerol (ditetradecanoyl, n-C14:0) => 1-Acyl-sn-glycero-3-phosphoglycerol (n-C14:0) + H+ + Tetradecanoate (n-C14:0)  (periplasm)

125. Lysophospholipase L1 (2-acylglycerophosphoglycerol, n-C14:0) (periplasm) (LPLIPAL1G140pp)
   1-Acyl-sn-glycero-3-phosphoglycerol (n-C14:0) + H2O => Glycerophosphoglycerol + H+ + Tetradecanoate (n-C14:0)  (periplasm)
   Genes: YP_108033.1

126. Phosphatidylglycerol phosphate phosphatase (periplasm, n-C14:1) (PGPP141pp)
   H2O + Phosphatidylglycerophosphate (ditetradec-7-enoyl, n-C14:1) => Phosphatidylglycerol (ditetradec-7-enoyl, n-C14:1) + Phosphate  (periplasm)
   Genes: YP_109555.1

127. Phospholipase A1 (phosphatidylglycerol, n-C14:1) (periplasm) (PLIPA1G141pp)
   H2O + Phosphatidylglycerol (ditetradec-7-enoyl, n-C14:1) => 2-Acyl-sn-glycero-3-phosphoglycerol (n-C14:1) + H+ + Tetradecenoate (n-C14:1)  (periplasm)

128. Phospholipase A2 (phosphatidylglycerol, n-C14:1) (periplasm) (PLIPA2G141pp)
   H2O + Phosphatidylglycerol (ditetradec-7-enoyl, n-C14:1) => 1-Acyl-sn-glycero-3-phosphoglycerol (n-C14:1) + H+ + Tetradecenoate (n-C14:1)  (periplasm)

129. Lysophospholipase L1 (2-acylglycerophosphoglycerol, n-C14:1) (periplasm) (LPLIPAL1G141pp)
   1-Acyl-sn-glycero-3-phosphoglycerol (n-C14:1) + H2O => Glycerophosphoglycerol + H+ + Tetradecenoate (n-C14:1)  (periplasm)
   Genes: YP_108033.1

130. Phosphatidylglycerol phosphate phosphatase (periplasm, n-C16:0) (PGPP160pp), EC 3.1.3.27
   H2O + Phosphatidylglycerophosphate (dihexadecanoyl, n-C16:0) => Phosphatidylglycerol (dihexadecanoyl, n-C16:0) + Phosphate  (periplasm)
   Genes: YP_109555.1

131. Phosphatidylglycerol phosphate phosphatase (periplasm, n-C16:1) (PGPP161pp), EC 3.1.3.27
   H2O + Phosphatidylglycerophosphate (dihexadec-9-enoyl, n-C16:1) => Phosphatidylglycerol (dihexadec-9-enoyl, n-C16:1) + Phosphate  (periplasm)
   Genes: YP_109555.1

132. Phosphatidylglycerol phosphate phosphatase (periplasm, n-C18:0) (PGPP180pp), EC 3.1.3.27
   H2O + Phosphatidylglycerophosphate (dioctadecanoyl, n-C18:0) => Phosphatidylglycerol (dioctadecanoyl, n-C18:0) + Phosphate  (periplasm)
   Genes: YP_109555.1

133. Phosphatidylglycerol phosphate phosphatase (periplasm, n-C18:1) (PGPP181pp), EC 3.1.3.27
   H2O + Phosphatidylglycerophosphate (dioctadec-11-enoyl, n-C18:1) => Phosphatidylglycerol (dioctadec-11-enoyl, n-C18:1) + Phosphate  (periplasm)
   Genes: YP_109555.1

134. Phospholipase A1 (phosphatidylethanolamine, n-C12:0) (periplasm) (PLIPA1E120pp)
   H2O + Phosphatidylethanolamine (didodecanoyl, n-C12:0) => 2-Acyl-sn-glycero-3-phosphoethanolamine (n-C12:0) + Dodecanoate (n-C12:0) + H+  (periplasm)

135. Phospholipase A1 (phosphatidylethanolamine, n-C14:0) (periplasm) (PLIPA1E140pp)
   H2O + Phosphatidylethanolamine (ditetradecanoyl, n-C14:0) => 2-Acyl-sn-glycero-3-phosphoethanolamine (n-C14:0) + H+ + Tetradecanoate (n-C14:0)  (periplasm)

136. Phospholipase A1 (phosphatidylethanolamine, n-C14:1) (periplasm) (PLIPA1E141pp)
   H2O + Phosphatidylethanolamine (ditetradec-7-enoyl, n-C14:1) => 2-Acyl-sn-glycero-3-phosphoethanolamine (n-C14:1) + H+ + Tetradecenoate (n-C14:1)  (periplasm)

137. Phospholipase A1 (phosphatidylethanolamine, n-C16:0) (periplasm) (PLIPA1E160pp), EC 3.1.1.32
   H2O + Phosphatidylethanolamine (dihexadecanoyl, n-C16:0) => 2-Acyl-sn-glycero-3-phosphoethanolamine (n-C16:0) + H+ + Hexadecanoate (n-C16:0)  (periplasm)

138. Phospholipase A1 (phosphatidylethanolamine, n-C16:1) (periplasm) (PLIPA1E161pp)
   H2O + Phosphatidylethanolamine (dihexadec-9enoyl, n-C16:1) => 2-Acyl-sn-glycero-3-phosphoethanolamine (n-C16:1) + H+ + Hexadecenoate (n-C16:1)  (periplasm)

139. Phospholipase A1 (phosphatidylethanolamine, n-C18:0) (periplasm) (PLIPA1E180pp), EC 3.1.1.32
   H2O + Phosphatidylethanolamine (dioctadecanoyl, n-C18:0) => 2-Acyl-sn-glycero-3-phosphoethanolamine (n-C18:0) + H+ + Octadecanoate (n-C18:0)  (periplasm)

140. Phospholipase A1 (phosphatidylethanolamine, n-C18:1) (periplasm) (PLIPA1E181pp)
   H2O + Phosphatidylethanolamine (dioctadec-11-enoyl, n-C18:1) => 2-Acyl-sn-glycero-3-phosphoethanolamine (n-C18:1) + H+ + Octadecenoate (n-C18:1)  (periplasm)

141. Phospholipase A2 (phosphatidate, n-C14:0) (periplasm) (PLIPA2A140pp), EC 3.1.1.4
   H2O + 1,2-ditetradecanoyl-sn-glycerol 3-phosphate => 1-tetradecanoyl-sn-glycerol 3-phosphate + H+ + Tetradecanoate (n-C14:0)  (periplasm)

142. Lysophospholipase L1 (2-acylglycerophosphotidate, n-C14:0) (periplasm) (LPLIPAL1A140pp), EC 3.1.1.5
   1-tetradecanoyl-sn-glycerol 3-phosphate + H2O => Glycerol 3-phosphate + H+ + Tetradecanoate (n-C14:0)  (periplasm)
   Genes: YP_108033.1

143. Phospholipase A2 (phosphatidate, n-C14:1) (periplasm) (PLIPA2A141pp), EC 3.1.1.4
   H2O + 1,2-ditetradec-7-enoyl-sn-glycerol 3-phosphate => 1-tetradec-7-enoyl-sn-glycerol 3-phosphate + H+ + Tetradecenoate (n-C14:1)  (periplasm)

144. Lysophospholipase L1 (2-acylglycerophosphotidate, n-C14:1) (periplasm) (LPLIPAL1A141pp), EC 3.1.1.5
   1-tetradec-7-enoyl-sn-glycerol 3-phosphate + H2O => Glycerol 3-phosphate + H+ + Tetradecenoate (n-C14:1)  (periplasm)
   Genes: YP_108033.1

145. Phospholipase A2 (phosphatidylethanolamine, n-C12:0) (periplasm) (PLIPA2E120pp)
   H2O + Phosphatidylethanolamine (didodecanoyl, n-C12:0) => 1-Acyl-sn-glycero-3-phosphoethanolamine (n-C12:0) + Dodecanoate (n-C12:0) + H+  (periplasm)

146. Lysophospholipase L1 (2-acylglycerophosphoethanolamine, n-C12:0) (periplasm) (LPLIPAL1E120pp)
   1-Acyl-sn-glycero-3-phosphoethanolamine (n-C12:0) + H2O => Dodecanoate (n-C12:0) + Sn-Glycero-3-phosphoethanolamine + H+  (periplasm)
   Genes: YP_108033.1

147. Phospholipase A2 (phosphatidylethanolamine, n-C18:1) (periplasm) (PLIPA2E181pp)
   H2O + Phosphatidylethanolamine (dioctadec-11-enoyl, n-C18:1) => 1-Acyl-sn-glycero-3-phosphoethanolamine (n-C18:1) + H+ + Octadecenoate (n-C18:1)  (periplasm)

148. Lysophospholipase L1 (2-acylglycerophosphoethanolamine, n-C18:1) (periplasm) (LPLIPAL1E181pp)
   1-Acyl-sn-glycero-3-phosphoethanolamine (n-C18:1) + H2O => Sn-Glycero-3-phosphoethanolamine + H+ + Octadecenoate (n-C18:1)  (periplasm)
   Genes: YP_108033.1